Organism: Ceratophyllum demersum
Source: MapMan bin assignment (PLAZA 5.0)

Genes assigned to this bin (3):
- CDE12G0477
- CDE06G0472
- CDE01G0330

MapMan bin: Multi-process regulation > Programmed Cell Death (PCD) system > PCD regulatory factor (ILP)
Identifier: 27.2.10
Parent bin: Multi-process regulation > Programmed Cell Death (PCD) system
